# Chloroalkane and chloroalkene degradation - Zobellia galactanivorans
KEGG pathway zga00625
Organism: Zobellia galactanivorans (Prokaryotes > Bacteria > Bacteroidota > Zobellia)
Genes are placed on KEGG's reference pathway by orthology. The organism may not use every step.
Class: Metabolism > Xenobiotics biodegradation and metabolism

## Reactions
Chloroacetaldehyde => Chloroacetic acid. Chloroacetaldehyde + NAD+ + H2O <=> Chloroacetic acid + NADH + H+ (R05286, EC 1.2.1.3). Catalysed by aldehyde dehydrogenase (NAD+): ZOBELLIA_4481.
Chloroacetic acid => Glycolate. Chloroacetic acid + H2O <=> Glycolate + Hydrochloric acid (R05287, EC 3.8.1.2). Catalysed by 2-haloacid dehalogenase: dhlB (ZOBELLIA_4183).
trans-3-Chloro-2-propene-1-ol => trans-3-Chloroallyl aldehyde. trans-3-Chloro-2-propene-1-ol + NAD+ <=> trans-3-Chloroallyl aldehyde + NADH + H+ (R05233, EC 1.1.1.1). Catalysed by S-(hydroxymethyl)glutathione dehydrogenase / alcohol dehydrogenase: adhI (ZOBELLIA_4674).
trans-3-Chloroallyl aldehyde => trans-3-Chloroacrylic acid. trans-3-Chloroallyl aldehyde + H2O <=> trans-3-Chloroacrylic acid + 2 H+ (R05237, EC 1.2.1.3). Catalysed by aldehyde dehydrogenase (NAD+): ZOBELLIA_4481.
cis-3-Chloro-2-propene-1-ol => cis-3-Chloroallyl aldehyde. cis-3-Chloro-2-propene-1-ol + NAD+ <=> cis-3-Chloroallyl aldehyde + NADH + H+ (R05234, EC 1.1.1.1). Catalysed by S-(hydroxymethyl)glutathione dehydrogenase / alcohol dehydrogenase: adhI.
cis-3-Chloroallyl aldehyde => cis-3-Chloroacrylic acid. cis-3-Chloroallyl aldehyde + H2O <=> cis-3-Chloroacrylic acid + 2 H+ (R05238, EC 1.2.1.3). Catalysed by aldehyde dehydrogenase (NAD+): ZOBELLIA_4481.
